Pathway: Porphyrin metabolism - Neisseria chenwenguii
KEGG pathway nei00860
Organism: Neisseria chenwenguii (Prokaryotes > Bacteria > Betaproteobacteria > Neisseria)
Genes are placed on KEGG's reference pathway by orthology. The organism may not use every step.
Class: Metabolism > Metabolism of cofactors and vitamins

[Heme biosynthesis, plants and bacteria, glutamate => heme (module M00121, complete in this genome)]
Step 1: L-Glutamate => L-Glutamyl-tRNA(Glu). tRNA(Glu) + L-Glutamate + ATP <=> L-Glutamyl-tRNA(Glu) + Diphosphate + AMP (R05578, EC 6.1.1.17). Catalysed by glutamyl-tRNA synthetase: BG910_05635.
Step 2: L-Glutamyl-tRNA(Glu) => (S)-4-Amino-5-oxopentanoate. L-Glutamyl-tRNA(Glu) + NADPH + H+ <=> (S)-4-Amino-5-oxopentanoate + tRNA(Glu) + NADP+ (R04109, EC 1.2.1.70). Catalysed by glutamyl-tRNA reductase: BG910_03930.
Step 3: (S)-4-Amino-5-oxopentanoate => 5-Aminolevulinate. 5-Aminolevulinate <=> (S)-4-Amino-5-oxopentanoate (R02272, EC 5.4.3.8). Catalysed by glutamate-1-semialdehyde 2,1-aminomutase: hemL (BG910_02910).
Step 4: 5-Aminolevulinate => Porphobilinogen. 2 5-Aminolevulinate <=> Porphobilinogen + 2 H2O (R00036, EC 4.2.1.24). Catalysed by porphobilinogen synthase: BG910_02125.
Step 5: Porphobilinogen => Hydroxymethylbilane. 4 Porphobilinogen + H2O <=> Hydroxymethylbilane + 4 Ammonia (R00084, EC 2.5.1.61). Catalysed by hydroxymethylbilane synthase: BG910_10355.
Step 6: Hydroxymethylbilane => Uroporphyrinogen III. Hydroxymethylbilane <=> Uroporphyrinogen III + H2O (R03165, EC 4.2.1.75). Catalysed by uroporphyrinogen III methyltransferase / synthase: BG910_00745.
Step 7: Uroporphyrinogen III => Coproporphyrinogen III. Uroporphyrinogen III <=> Coproporphyrinogen III + 4 CO2 (R03197, EC 4.1.1.37). Catalysed by uroporphyrinogen decarboxylase: BG910_00735.
Step 8: Coproporphyrinogen III => Protoporphyrinogen IX. Coproporphyrinogen III + 2 S-Adenosyl-L-methionine <=> Protoporphyrinogen IX + 2 CO2 + 2 L-Methionine + 2 5'-Deoxyadenosine (R06895, EC 1.3.98.3). Catalysed by oxygen-independent coproporphyrinogen III oxidase: hemN (BG910_07840).
Step 9: Protoporphyrinogen IX => Protoporphyrin. Protoporphyrinogen IX + 3 Acceptor <=> Protoporphyrin + 3 Reduced acceptor (R12605, EC 1.3.99.-). Catalysed by protoporphyrinogen IX oxidase: BG910_05705.
Step 10: Protoporphyrin => Heme. Protoporphyrin + Fe2+ <=> Heme + 2 H+ (R00310, EC 4.98.1.1). Catalysed by protoporphyrin/coproporphyrin ferrochelatase: BG910_08165.

[Siroheme biosynthesis, glutamyl-tRNA => siroheme (module M00846, complete in this genome)]
Step 1: L-Glutamyl-tRNA(Glu) => (S)-4-Amino-5-oxopentanoate. Reaction R04109 (BG910_03930), as in step 2 of module M00121.
Step 2: (S)-4-Amino-5-oxopentanoate => 5-Aminolevulinate. Reaction R02272 (hemL), as in step 3 of module M00121.
Step 3: 5-Aminolevulinate => Porphobilinogen. Reaction R00036 (BG910_02125), as in step 4 of module M00121.
Step 4: Porphobilinogen => Hydroxymethylbilane. Reaction R00084 (BG910_10355), as in step 5 of module M00121.
Step 5: Hydroxymethylbilane => Uroporphyrinogen III. Reaction R03165 (BG910_00745), as in step 6 of module M00121.
Step 6: Uroporphyrinogen III => Precorrin 2. 2 S-Adenosyl-L-methionine + Uroporphyrinogen III <=> 2 S-Adenosyl-L-homocysteine + Precorrin 2 (R03194, EC 2.1.1.107). Catalysed by uroporphyrin-III C-methyltransferase / precorrin-2 dehydrogenase / sirohydrochlorin ferrochelatase: cobA (BG910_00145); uroporphyrinogen III methyltransferase / synthase: BG910_00745.
Step 7: Precorrin 2 => Sirohydrochlorin. Precorrin 2 + NAD+ <=> Sirohydrochlorin + NADH + H+ (R03947, EC 1.3.1.76). Catalysed by uroporphyrin-III C-methyltransferase / precorrin-2 dehydrogenase / sirohydrochlorin ferrochelatase: cobA.
Step 8: Sirohydrochlorin => Siroheme. Siroheme + 2 H+ <=> Fe2+ + Sirohydrochlorin (R02864, EC 4.99.1.4). Catalysed by uroporphyrin-III C-methyltransferase / precorrin-2 dehydrogenase / sirohydrochlorin ferrochelatase: cobA.

[Further reactions]
Coproporphyrin III => Fe-coproporphyrin III. Fe-coproporphyrin III + 2 H+ <=> Coproporphyrin III + Fe2+ (R11329, EC 4.99.1.9). Catalysed by protoporphyrin/coproporphyrin ferrochelatase: BG910_08165.
Uroporphyrinogen I => Coproporphyrinogen I. Uroporphyrinogen I <=> Coproporphyrinogen I + 4 CO2 (R04972, EC 4.1.1.37). Catalysed by uroporphyrinogen decarboxylase: BG910_00735.
Fe2+ => Fe3+. Oxygen + 4 Fe2+ + 4 H+ <=> 4 Fe3+ + 2 H2O (R00078, EC 1.16.3.1). Catalysed by bacterioferritin: bfr (BG910_09940), bfr (BG910_09945), BG910_01265.

[Modules complete in this genome]
Heme biosynthesis, plants and bacteria, glutamate => heme (M00121)
Siroheme biosynthesis, glutamyl-tRNA => siroheme (M00846)
